Galactose metabolism in Sphingomonas panacisoli

Class: Carbohydrate metabolism. Proteins placed by automatic annotation (unreviewed entries).

Member: UDP-glucose 4-epimerase (EC 5.1.3.2). Genes: galE (FPZ24_16230, A0A5B8LMJ9)
  UDP-alpha-D-glucose = UDP-alpha-D-galactose [RHEA:22168]
